Organism: Xanthomonas hortorum pv. vitians. Proteins placed by automatic annotation (unreviewed entries).

Member: alpha,alpha-trehalose-phosphate synthase (UDP-forming) (EC 2.4.1.15). Genes: otsA (CFBP498_42490, A0A6V7F446)
  D-glucose 6-phosphate + UDP-alpha-D-glucose = alpha,alpha-trehalose 6-phosphate + UDP + H(+) [RHEA:18889]
Member: trehalose-phosphatase (EC 3.1.3.12). Genes: otsB (CFBP498_42470, A0A6V7F424)
  alpha,alpha-trehalose 6-phosphate + H2O = alpha,alpha-trehalose + phosphate [RHEA:23420]
Other members. Genes: treZ (CFBP498_02700, A0A6V7BGD3)

Pathway: trehalose biosynthesis (glycan biosynthesis) in Xanthomonas hortorum pv. vitians.
